Araha.4378s0006 targets
Arabidopsis halleri, PlantRegMap

Method: promoter scan with the factor's binding motif, no further support

Genes with the motif in their promoter (967):
Araha.21010s0004, Araha.26158s0002, Araha.15123s0001, Araha.2597s0010, Araha.23617s0001, Araha.4847s0005, Araha.5499s0001, Araha.9925s0004, Araha.36085s0001, Araha.41952s0001, Araha.7025s0001, Araha.59103s0003, Araha.29107s0001, Araha.1806s0003, Araha.0028s0010, Araha.10086s0002, Araha.37877s0001, Araha.28487s0002, Araha.8926s0005, Araha.30213s0004, Araha.0049s0007, Araha.42136s0002, Araha.27544s0005, Araha.5856s0002, Araha.18756s0012,
Araha.51494s0006, Araha.35435s0001, Araha.1676s0001, Araha.6310s0006, Araha.5680s0001, Araha.8772s0006, Araha.27014s0002, Araha.8200s0004, Araha.15529s0001, Araha.9917s0002, Araha.63261s0001, Araha.64546s0001, Araha.2415s0008, Araha.54975s0001, Araha.17470s0017, Araha.33979s0001, Araha.16313s0001, Araha.39620s0008, Araha.28413s0002, Araha.32821s0002, Araha.57496s0004, Araha.35975s0006, Araha.5259s0004, Araha.4010s0003, Araha.10304s0006,
Araha.0395s0008, Araha.0024s0010, Araha.23330s0003, Araha.2773s0031, Araha.24076s0001, Araha.1610s0006, Araha.49879s0003, Araha.9810s0004, Araha.8674s0013, Araha.18319s0002, Araha.3362s0049, Araha.14286s0004, Araha.15627s0024, Araha.0661s0015, Araha.46557s0001, Araha.4536s0006, Araha.14898s0003, Araha.48848s0001, Araha.4474s0005, Araha.28706s0002, Araha.0509s0002, Araha.6928s0003, Araha.0305s0002, Araha.12798s0019, Araha.41861s0001,
Araha.1918s0003, Araha.25509s0001, Araha.7399s0004, Araha.27256s0001, Araha.17879s0005, Araha.9110s0003, Araha.0034s0001, Araha.17080s0003, Araha.10772s0002, Araha.20098s0001, Araha.10844s0002, Araha.14782s0003, Araha.24127s0018, Araha.9642s0002, Araha.3093s0020, Araha.24198s0001, Araha.1995s0001, Araha.0395s0009, Araha.5366s0017, Araha.3067s0005, Araha.27335s0001, Araha.16445s0002, Araha.1657s0011, Araha.0097s0004, Araha.0661s0005,
Araha.2389s0023, Araha.11127s0004, Araha.0802s0001, Araha.39200s0002, Araha.5052s0006, Araha.30944s0001, Araha.12210s0012, Araha.1988s0001, Araha.62291s0001, Araha.27964s0003, Araha.58605s0001, Araha.4706s0026, Araha.0765s0006, Araha.2133s0002, Araha.10766s0005, Araha.24175s0001, Araha.4425s0006, Araha.1835s0013, Araha.25593s0003, Araha.1542s0005, Araha.36709s0003, Araha.2878s0027, Araha.10451s0001, Araha.26563s0006, Araha.1819s0001,
Araha.4820s0018, Araha.10386s0001, Araha.7683s0002, Araha.19845s0010, Araha.0687s0003, Araha.5078s0002, Araha.24867s0005, Araha.20058s0003, Araha.33366s0005, Araha.4660s0003, Araha.2878s0024, Araha.29195s0001, Araha.16573s0002, Araha.36677s0001, Araha.4881s0017, Araha.25299s0017, Araha.21982s0001, Araha.17306s0004, Araha.17654s0002, Araha.13125s0003, Araha.12255s0001, Araha.20758s0003, Araha.38184s0001, Araha.10656s0007, Araha.12964s0004,
Araha.6032s0005, Araha.6032s0003, Araha.1612s0018, Araha.43496s0002, Araha.5599s0011, Araha.0850s0005, Araha.29384s0003, Araha.4629s0012, Araha.3353s0005, Araha.2765s0001, Araha.4538s0006, Araha.28327s0003, Araha.12076s0004, Araha.1865s0008, Araha.33192s0001, Araha.7999s0002, Araha.0529s0013, Araha.8967s0006, Araha.29374s0001, Araha.5686s0003, Araha.11348s0001, Araha.4425s0014, Araha.57849s0001, Araha.4965s0004, Araha.21360s0002,
Araha.67201s0001, Araha.1138s0022, Araha.4069s0001, Araha.22350s0003, Araha.7809s0005, Araha.41373s0003, Araha.7226s0004, Araha.4543s0004, Araha.6040s0005, Araha.2822s0003, Araha.3539s0015, Araha.2301s0001, Araha.6872s0009, Araha.25676s0010, Araha.33275s0001, Araha.38280s0001, Araha.9424s0006, Araha.40087s0001, Araha.32804s0004, Araha.30686s0001, Araha.25686s0001, Araha.2687s0011, Araha.0363s0008, Araha.24282s0001, Araha.7900s0005,
Araha.11756s0113, Araha.10433s0001, Araha.1682s0009, Araha.18996s0001, Araha.7551s0005, Araha.23508s0001, Araha.3437s0002, Araha.51484s0002, Araha.33222s0004, Araha.38345s0001, Araha.24158s0008, Araha.16042s0002, Araha.1610s0007, Araha.24861s0001, Araha.0971s0019, Araha.22556s0006, Araha.7640s0008, Araha.44658s0001, Araha.4024s0016, Araha.19779s0002, Araha.21886s0001, Araha.28977s0002, Araha.47465s0001, Araha.11658s0006, Araha.4757s0003,
Araha.2152s0028, Araha.0792s0001, Araha.3273s0001, Araha.21076s0001, Araha.32630s0001, Araha.49774s0001, Araha.14940s0001, Araha.23423s0001, Araha.28137s0001, Araha.30300s0003, Araha.0626s0013, Araha.5644s0009, Araha.5597s0005, Araha.1871s0006, Araha.44080s0002, Araha.21131s0001, Araha.5421s0010, Araha.3578s0008, Araha.0765s0004, Araha.7654s0003, Araha.8008s0004, Araha.8488s0007, Araha.1261s0003, Araha.12834s0003, Araha.9544s0008,
Araha.4860s0019, Araha.6098s0001, Araha.14713s0001, Araha.0018s0017, Araha.0602s0031, Araha.30828s0001, Araha.8678s0005, Araha.49879s0018, Araha.1852s0002, Araha.12732s0009, Araha.20936s0002, Araha.1832s0001, Araha.28220s0001, Araha.10341s0001, Araha.7612s0019, Araha.7955s0004, Araha.59708s0001, Araha.55561s0001, Araha.18863s0006, Araha.8819s0025, Araha.45874s0001, Araha.0858s0007, Araha.69271s0001, Araha.46505s0001, Araha.21176s0004,
Araha.41220s0006, Araha.1984s0002, Araha.7517s0009, Araha.22999s0002, Araha.33550s0003, Araha.9214s0002, Araha.4917s0001, Araha.18448s0004, Araha.9992s0002, Araha.2923s0007, Araha.9515s0002, Araha.44556s0003, Araha.17390s0004, Araha.9836s0002, Araha.6635s0005, Araha.43886s0001, Araha.0323s0005, Araha.10499s0006, Araha.27426s0002, Araha.61402s0001, Araha.45099s0001, Araha.26667s0004, Araha.6970s0015, Araha.6174s0032, Araha.6161s0003,
Araha.22931s0001, Araha.21360s0004, Araha.70558s0001, Araha.9515s0003, Araha.26132s0001, Araha.5376s0001, Araha.0374s0005, Araha.12648s0008, Araha.28226s0001, Araha.3124s0001, Araha.10590s0002, Araha.58074s0001, Araha.9027s0002, Araha.3205s0023, Araha.15627s0008, Araha.5607s0001, Araha.52896s0001, Araha.4860s0014, Araha.10590s0007, Araha.3105s0053, Araha.18545s0006, Araha.2499s0007, Araha.1089s0008, Araha.9836s0001, Araha.10263s0001,
Araha.3034s0024, Araha.3396s0003, Araha.41447s0001, Araha.2361s0001, Araha.13360s0008, Araha.9157s0003, Araha.18315s0001, Araha.1578s0003, Araha.7654s0002, Araha.1573s0001, Araha.4704s0002, Araha.22577s0001, Araha.13863s0006, Araha.11737s0005, Araha.35580s0009, Araha.56555s0001, Araha.4860s0018, Araha.10517s0001, Araha.0765s0001, Araha.2977s0008, Araha.56499s0001, Araha.8175s0013, Araha.34948s0001, Araha.7517s0014, Araha.10539s0003,
Araha.68416s0001, Araha.0746s0003, Araha.1252s0012, Araha.11782s0005, Araha.2816s0002, Araha.7381s0007, Araha.3353s0003, Araha.37046s0001, Araha.8600s0006, Araha.65472s0001, Araha.9424s0005, Araha.0881s0017, Araha.12125s0001, Araha.13924s0011, Araha.2232s0006, Araha.24867s0003, Araha.1635s0002, Araha.29284s0009, Araha.3539s0023, Araha.3868s0012, Araha.5006s0009, Araha.4512s0002, Araha.9424s0003, Araha.21704s0001, Araha.7809s0004,
Araha.18394s0003, Araha.65472s0002, Araha.11551s0015, Araha.4280s0011, Araha.1597s0001, Araha.12108s0001, Araha.9118s0007, Araha.54171s0002, Araha.16118s0001, Araha.12072s0003, Araha.3199s0023, Araha.36378s0001, Araha.0783s0001, Araha.2214s0001, Araha.7767s0010, Araha.5101s0003, Araha.5715s0017, Araha.2368s0001, Araha.36143s0003, Araha.17613s0008, Araha.9672s0004, Araha.3362s0050, Araha.16804s0005, Araha.1407s0001, Araha.0097s0001,
Araha.12643s0002, Araha.13259s0001, Araha.8600s0005, Araha.30213s0003, Araha.20460s0002, Araha.18909s0002, Araha.32332s0006, Araha.5953s0004, Araha.45788s0001, Araha.1272s0002, Araha.1947s0003, Araha.5551s0001, Araha.60068s0002, Araha.37234s0006, Araha.24034s0001, Araha.11492s0016, Araha.6052s0008, Araha.9089s0004, Araha.3390s0006, Araha.6729s0008, Araha.24955s0004, Araha.6929s0001, Araha.5052s0008, Araha.23511s0001, Araha.35276s0007,
Araha.6334s0002, Araha.26667s0001, Araha.15719s0004, Araha.55613s0001, Araha.7961s0001, Araha.0765s0003, Araha.8678s0006, Araha.13696s0003, Araha.11825s0005, Araha.21708s0002, Araha.41179s0003, Araha.26847s0002, Araha.10186s0003, Araha.11828s0015, Araha.0018s0025, Araha.15959s0001, Araha.8819s0003, Araha.67155s0001, Araha.15447s0007, Araha.10007s0001, Araha.14511s0001, Araha.1403s0013, Araha.34053s0001, Araha.26563s0005, Araha.1448s0014,
Araha.2847s0002, Araha.14871s0002, Araha.6052s0005, Araha.12168s0006, Araha.0513s0004, Araha.55161s0002, Araha.15805s0001, Araha.11615s0004, Araha.3789s0002, Araha.1612s0013, Araha.39620s0005, Araha.0499s0001, Araha.3134s0016, Araha.1164s0003, Araha.15426s0002, Araha.20405s0006, Araha.23208s0011, Araha.14402s0005, Araha.3284s0010, Araha.10586s0006, Araha.9182s0004, Araha.7989s0008, Araha.6310s0009, Araha.18407s0001, Araha.3091s0016,
Araha.17879s0006, Araha.13125s0002, Araha.2120s0004, Araha.11663s0001, Araha.11000s0001, Araha.24789s0008, Araha.6174s0033, Araha.16377s0001, Araha.7784s0001, Araha.9059s0005, Araha.7551s0008, Araha.0661s0012, Araha.17080s0011, Araha.15162s0002, Araha.38299s0001, Araha.36252s0001, Araha.61611s0001, Araha.7759s0003, Araha.2933s0007, Araha.31158s0003, Araha.56816s0002, Araha.4425s0017, Araha.16488s0007, Araha.36504s0001, Araha.11325s0004,
Araha.10590s0006, Araha.0276s0003, Araha.3055s0007, Araha.13676s0002, Araha.4174s0005, Araha.6467s0017, Araha.11116s0003, Araha.37986s0002, Araha.14341s0001, Araha.60507s0004, Araha.25787s0001, Araha.4802s0005, Araha.20685s0001, Araha.37601s0002, Araha.5052s0009, Araha.2415s0005, Araha.24059s0001, Araha.63148s0001, Araha.9544s0007, Araha.68593s0001, Araha.27069s0001, Araha.27788s0002, Araha.13672s0005, Araha.4056s0023, Araha.3112s0003,
Araha.42136s0003, Araha.13143s0003, Araha.20765s0004, Araha.8614s0004, Araha.3696s0015, Araha.12913s0004, Araha.3209s0001, Araha.1407s0048, Araha.20658s0002, Araha.4429s0005, Araha.4657s0005, Araha.19415s0003, Araha.67943s0001, Araha.30213s0001, Araha.17613s0001, Araha.12732s0028, Araha.2120s0005, Araha.1420s0014, Araha.18459s0008, Araha.10835s0003, Araha.10518s0009, Araha.4309s0009, Araha.14645s0001, Araha.2152s0012, Araha.5777s0004,
Araha.27367s0001, Araha.30780s0001, Araha.1264s0005, Araha.10789s0003, Araha.13962s0001, Araha.45701s0001, Araha.37876s0002, Araha.50307s0002, Araha.33728s0003, Araha.1325s0004, Araha.32921s0001, Araha.0028s0013, Araha.12782s0001, Araha.17647s0001, Araha.3455s0005, Araha.26983s0001, Araha.3105s0049, Araha.30828s0006, Araha.27014s0003, Araha.12397s0007, Araha.3367s0002, Araha.39256s0001, Araha.4504s0003, Araha.44131s0001, Araha.5366s0014,
Araha.1614s0002, Araha.7679s0001, Araha.27173s0006, Araha.26329s0002, Araha.40357s0004, Araha.4429s0004, Araha.6174s0008, Araha.6699s0009, Araha.6616s0003, Araha.3287s0007, Araha.11242s0008, Araha.10007s0003, Araha.1482s0005, Araha.17843s0002, Araha.3842s0004, Araha.4414s0026, Araha.69209s0001, Araha.8056s0003, Araha.13660s0012, Araha.2504s0001, Araha.3398s0004, Araha.14034s0014, Araha.1610s0017, Araha.2022s0003, Araha.6699s0013,
Araha.22779s0004, Araha.1831s0001, Araha.25827s0003, Araha.22349s0006, Araha.20436s0006, Araha.2214s0021, Araha.8148s0008, Araha.11084s0002, Araha.12648s0007, Araha.6424s0005, Araha.23987s0002, Araha.1138s0032, Araha.4168s0010, Araha.52433s0003, Araha.4744s0008, Araha.32821s0001, Araha.5006s0007, Araha.12871s0001, Araha.27670s0001, Araha.12581s0006, Araha.7208s0005, Araha.5006s0008, Araha.4706s0035, Araha.56490s0001, Araha.64171s0001,
Araha.10294s0021, Araha.6334s0005, Araha.8952s0005, Araha.6538s0007, Araha.6793s0004, Araha.17027s0002, Araha.35580s0010, Araha.13659s0001, Araha.19087s0004, Araha.16597s0003, Araha.22764s0004, Araha.62932s0001, Araha.9743s0007, Araha.57496s0003, Araha.14073s0002, Araha.4092s0014, Araha.3425s0002, Araha.15805s0008, Araha.0656s0017, Araha.11357s0001, Araha.39622s0001, Araha.4882s0001, Araha.2135s0001, Araha.2017s0001, Araha.14084s0002,
Araha.56939s0001, Araha.41031s0004, Araha.31626s0003, Araha.42531s0001, Araha.0091s0013, Araha.2822s0002, Araha.5865s0005, Araha.12824s0005, Araha.5378s0002, Araha.1852s0003, Araha.8008s0006, Araha.30382s0001, Araha.44370s0001, Araha.31974s0003, Araha.28698s0002, Araha.45956s0001, Araha.4203s0004, Araha.25089s0009, Araha.21617s0006, Araha.16481s0001, Araha.5618s0005, Araha.12231s0002, Araha.40752s0002, Araha.67621s0002, Araha.15912s0001,
Araha.67154s0001, Araha.10595s0001, Araha.9585s0006, Araha.7837s0017, Araha.11167s0001, Araha.19845s0008, Araha.5160s0001, Araha.4429s0001, Araha.1932s0002, Araha.9960s0006, Araha.0464s0002, Araha.3093s0006, Araha.25978s0004, Araha.1197s0010, Araha.7100s0006, Araha.8729s0004, Araha.19287s0004, Araha.12691s0004, Araha.63487s0002, Araha.50900s0001, Araha.22234s0001, Araha.33702s0001, Araha.6502s0002, Araha.5354s0003, Araha.24506s0008,
Araha.10709s0003, Araha.28382s0002, Araha.0764s0011, Araha.14721s0001, Araha.1435s0013, Araha.2965s0006, Araha.49711s0001, Araha.11900s0007, Araha.4092s0021, Araha.0391s0002, Araha.29161s0006, Araha.3783s0001, Araha.2466s0007, Araha.2292s0010, Araha.1612s0006, Araha.16923s0002, Araha.0022s0001, Araha.1474s0009, Araha.71256s0001, Araha.23368s0019, Araha.28327s0002, Araha.18825s0002, Araha.14034s0008, Araha.13672s0014, Araha.6780s0003,
Araha.15627s0009, Araha.42099s0001, Araha.33049s0013, Araha.33728s0004, Araha.3205s0006, Araha.17785s0001, Araha.42552s0001, Araha.36183s0001, Araha.3111s0008, Araha.22349s0002, Araha.1421s0012, Araha.5054s0002, Araha.14605s0001, Araha.11074s0003, Araha.19926s0004, Araha.9429s0003, Araha.38650s0007, Araha.8306s0005, Araha.28327s0001, Araha.17434s0001, Araha.49879s0002, Araha.8625s0013, Araha.9164s0001, Araha.15288s0002, Araha.4168s0009,
Araha.11074s0004, Araha.9431s0001, Araha.12720s0005, Araha.6249s0003, Araha.1304s0011, Araha.18658s0004, Araha.8409s0011, Araha.4599s0001, Araha.34731s0001, Araha.60175s0003, Araha.7166s0003, Araha.35569s0003, Araha.33118s0001, Araha.2193s0003, Araha.5006s0001, Araha.3284s0013, Araha.8331s0001, Araha.4260s0005, Araha.3112s0007, Araha.7961s0002, Araha.9024s0005, Araha.30488s0002, Araha.32030s0002, Araha.3124s0004, Araha.12450s0008,
Araha.8450s0001, Araha.3206s0003, Araha.12821s0004, Araha.32009s0001, Araha.1433s0006, Araha.20765s0005, Araha.5929s0004, Araha.9197s0002, Araha.2474s0008, Araha.11355s0005, Araha.4429s0002, Araha.27339s0001, Araha.13488s0001, Araha.6120s0002, Araha.11513s0001, Araha.15831s0002, Araha.30133s0004, Araha.12744s0001, Araha.13516s0013, Araha.4531s0011, Araha.9315s0003, Araha.14723s0003, Araha.6424s0013, Araha.3367s0001, Araha.26664s0002,
Araha.11664s0008, Araha.4425s0013, Araha.0661s0002, Araha.10914s0010, Araha.21076s0006, Araha.16488s0010, Araha.9216s0003, Araha.30709s0003, Araha.11231s0001, Araha.34644s0001, Araha.7647s0003, Araha.1676s0002, Araha.3205s0028, Araha.7747s0009, Araha.1445s0002, Araha.1403s0015, Araha.13949s0011, Araha.17616s0010, Araha.13116s0006, Araha.18890s0002, Araha.0665s0010, Araha.12798s0021, Araha.1612s0020, Araha.2816s0005, Araha.37877s0002,
Araha.60058s0001, Araha.9377s0001, Araha.48576s0001, Araha.7254s0003, Araha.2214s0008, Araha.2449s0012, Araha.11864s0001, Araha.7904s0018, Araha.25131s0001, Araha.5749s0004, Araha.30886s0002, Araha.8689s0022, Araha.13909s0001, Araha.3144s0001, Araha.14813s0009, Araha.29736s0002, Araha.29736s0001, Araha.10766s0010, Araha.24257s0005, Araha.9450s0003, Araha.2556s0005, Araha.0018s0032, Araha.7538s0007, Araha.16782s0002, Araha.9285s0001,
Araha.10371s0010, Araha.0188s0001, Araha.30054s0001, Araha.3696s0003, Araha.52466s0002, Araha.20298s0001, Araha.41098s0001, Araha.4629s0011, Araha.18064s0003, Araha.4229s0015, Araha.7254s0008, Araha.26377s0001, Araha.16313s0002, Araha.31151s0002, Araha.8439s0003, Araha.4249s0008, Araha.13696s0011, Araha.25978s0001, Araha.38159s0002, Araha.12817s0007, Araha.18444s0008, Araha.6467s0010, Araha.16901s0007, Araha.37601s0003, Araha.7955s0013,
Araha.43672s0002, Araha.11917s0002, Araha.8056s0002, Araha.51008s0001, Araha.2056s0006, Araha.11539s0002, Araha.5580s0003, Araha.10723s0006, Araha.7363s0008, Araha.15429s0008, Araha.35673s0003, Araha.27810s0001, Araha.6847s0003, Araha.15627s0025, Araha.8526s0001, Araha.6834s0001, Araha.6174s0031, Araha.61967s0001, Araha.7517s0002, Araha.35607s0007, Araha.14948s0001, Araha.6699s0007, Araha.40276s0001, Araha.26186s0006, Araha.0173s0012,
Araha.1946s0001, Araha.7329s0003, Araha.42469s0001, Araha.5052s0007, Araha.10122s0002, Araha.45976s0002, Araha.37983s0002, Araha.6161s0004, Araha.22287s0008, Araha.7846s0001, Araha.60507s0005, Araha.4706s0027, Araha.18829s0001, Araha.2637s0014, Araha.14319s0008, Araha.2901s0008, Araha.19195s0002, Araha.7955s0008, Araha.34599s0002, Araha.11615s0003, Araha.35673s0005, Araha.40568s0002, Araha.0443s0007, Araha.29374s0002, Araha.27810s0003,
Araha.48675s0009, Araha.20330s0002, Araha.10294s0031, Araha.28944s0006, Araha.12033s0001, Araha.45354s0001, Araha.65654s0003, Araha.1503s0004, Araha.2152s0036, Araha.40374s0004, Araha.3147s0003, Araha.18479s0008, Araha.12824s0003, Araha.21767s0001, Araha.56292s0001, Araha.25486s0002, Araha.15205s0002, Araha.41851s0001, Araha.9617s0010, Araha.5365s0001, Araha.5796s0002, Araha.2099s0013, Araha.3398s0003, Araha.8614s0010, Araha.7904s0017,
Araha.9875s0002, Araha.5273s0001, Araha.4599s0002, Araha.2561s0009, Araha.19354s0001, Araha.0650s0024, Araha.16874s0003, Araha.24237s0008, Araha.40010s0002, Araha.3975s0001, Araha.12291s0003, Araha.5052s0020, Araha.27797s0006, Araha.7305s0003, Araha.67914s0001, Araha.27017s0001, Araha.24076s0003
